Organism: Homo sapiens

Predicted complexes listed under this subunit:
MMP2, [this subunit], MMP14 [hu.MAP3]
MMP2, [this subunit], WNT10A [hu.MAP3]

Subunit: TIMP2